Phospholipid metabolism in Ureibacillus antri

Class: Lipid metabolism. Proteins placed by automatic annotation (unreviewed entries).

Member: acyl phosphate:glycerol-3-phosphate acyltransferase (EC 2.3.1.275). Genes: plsY (EK386_13120, A0A3S0PNK5), plsY (EK386_10785, A0A432LBX1)
  an acyl phosphate + sn-glycerol 3-phosphate = a 1-acyl-sn-glycero-3-phosphate + phosphate [RHEA:34075]
Member: phosphate acyltransferase (EC 2.3.1.274). Genes: plsX (EK386_03215, A0A432LF03)
  a fatty acyl-[ACP] + phosphate = an acyl phosphate + holo-[ACP] [RHEA:42292]
